sphingosine and sphingosine-1-phosphate metabolism in Ectocarpus fasciculatus
Subsystem of 16bestgem Ectocarpus fasciculatus MALE, a genome-scale metabolic model of Ectocarpus fasciculatus. It holds 4 reactions and 17 genes.

- a sphingosine ceramide + H2O -> sphingosine + a fatty acid in the cytosol. N-acylsphingosine amidohydrolase, encoded by E_fasciculatus_M_contig8_17672_1.
- sphingosine + ATP -> H+ + sphingosine 1-phosphate + ADP in the cytosol. rxn01411, encoded by (E_fasciculatus_M_contig98_19085_1) or (E_fasciculatus_M_contig114_1699_1) or (E_fasciculatus_M_contig3_10008_1 and E_fasciculatus_M_contig114_1699_1).
- sphingosine 1-phosphate + H2O -> sphingosine + phosphate in the cytosol. sphingosine-1-phosphate phosphatase, encoded by E_fasciculatus_M_contig115_1735_1.
- palmitate + CoA + ATP -> palmitoyl-CoA + diphosphate + AMP in the cytosol. Palmitate:CoA ligase (AMP-forming), encoded by (E_fasciculatus_M_contig19_5877_1) or (E_fasciculatus_M_contig206_6840_1 and E_fasciculatus_M_contig206_6844_1) or (E_fasciculatus_M_contig13_2617_1) or (E_fasciculatus_M_contig58_15035_1) or (E_fasciculatus_M_contig43_13001_1) or (E_fasciculatus_M_contig206_6844_1) or (E_fasciculatus_M_contig63_15826_1) or (E_fasciculatus_M_contig13_2662_1) or (E_fasciculatus_M_contig206_6840_1) or (E_fasciculatus_M_contig24_8006_1) or (E_fasciculatus_M_contig152_4088_1) or (E_fasciculatus_M_contig56_14845_1 and E_fasciculatus_M_contig56_14844_1).

Genes: E_fasciculatus_M_contig8_17672_1, E_fasciculatus_M_contig19_5877_1, E_fasciculatus_M_contig206_6840_1, E_fasciculatus_M_contig206_6844_1, E_fasciculatus_M_contig13_2617_1, E_fasciculatus_M_contig58_15035_1, E_fasciculatus_M_contig43_13001_1, E_fasciculatus_M_contig63_15826_1, E_fasciculatus_M_contig13_2662_1, E_fasciculatus_M_contig24_8006_1, E_fasciculatus_M_contig152_4088_1, E_fasciculatus_M_contig56_14845_1, E_fasciculatus_M_contig56_14844_1, E_fasciculatus_M_contig98_19085_1, E_fasciculatus_M_contig114_1699_1, E_fasciculatus_M_contig3_10008_1, E_fasciculatus_M_contig115_1735_1